172045.13 (emmamglass/ProbioticsAndWomensHealth): Nitrotoluene degradation
Organism: Elizabethkingia miricola
3 reactions and 5 genes.
The model file names no subsystems; reactions are grouped by the subsystem or pathway that their identifiers have in BiGG, VMH, KEGG or MetaCyc, so a group may be only a fragment of its pathway.
Identifiers like bmyo:BG05_2377 are KEGG genes, often of other species, which seem to stand in for this genome's matching genes.

1. rxn07804 (rxn07804_c), EC 1.-.-.-
   Trinitrotoluene + 2 NADPH + 2 H+ ⇌ 4-Hydroxylamino-2,6-dinitrotoluene + H2O + 2 NADP  (cytosol)
   Genes: bmyo:BG05_2377 or care:LT85_0244 or elz:FCS00_18605 or elz:FCS00_01300 or elz:FCS00_02165

2. rxn07807 (rxn07807_c), EC 1.-.-.-
   2 NADH + 2 H+ + Trinitrotoluene ⇌ H2O + 2 NAD + 4-Hydroxylamino-2,6-dinitrotoluene  (cytosol)
   Genes: bmyo:BG05_2377 or care:LT85_0244 or elz:FCS00_18605 or elz:FCS00_01300 or elz:FCS00_02165

3. rxn07832 (rxn07832_c), EC 1.-.-.-
   2 NADH + 2 H+ + Trinitrotoluene ⇌ 2-Hydroxylamino-4,6-dinitrotoluene + H2O + 2 NAD  (cytosol)
   Genes: bmyo:BG05_2377 or care:LT85_0244 or elz:FCS00_18605 or elz:FCS00_01300 or elz:FCS00_02165